ZNF19: predicted functional interactions
Reactome functional interaction network. Organism: Homo sapiens.

ZNF19 has a predicted functional interaction (classifier score) with HOXA6 (0.88), KDM3B (0.88), KLF12 (0.89), KLF3 (0.93), SCRT1 (0.89), VEZF1 (0.89), YY2 (0.94), ZBTB11 (0.94), ZBTB18 (0.94), ZBTB3 (0.89), ZBTB40 (0.89), ZBTB41 (0.89), ZBTB42 (0.89), ZBTB47 (0.89), ZFP2 (0.89), ZFP28 (0.93), ZFP42 (0.89), ZIM3 (0.89), ZKSCAN1 (0.88), ZKSCAN2 (0.88), ZKSCAN4 (0.88), ZKSCAN8 (0.89), ZNF100 (0.89), ZNF117 (0.89), ZNF132 (0.89), ZNF14 (0.95), ZNF141 (0.89), ZNF142 (0.89), ZNF165 (0.89), ZNF18 (0.94), ZNF20 (0.89), ZNF202 (0.89), ZNF213 (0.89), ZNF215 (0.89), ZNF22 (0.89), ZNF232 (0.94), ZNF239 (0.89), ZNF25 (0.93), ZNF254 (0.89), ZNF263 (0.89), ZNF275 (0.89), ZNF28 (0.93), ZNF287 (0.91), ZNF3 (0.89), ZNF30 (0.93), ZNF322 (0.91), ZNF324 (0.89), ZNF33B (0.93), ZNF347 (0.93), ZNF354A (0.93), ZNF358 (0.89), ZNF37A (0.93), ZNF382 (0.94), ZNF383 (0.91), ZNF394 (0.89), ZNF396 (0.94), ZNF397 (0.89), ZNF41 (0.90), ZNF417 (0.93), ZNF429 (0.90), ZNF430 (0.89), ZNF433 (0.88), ZNF44 (0.89), ZNF441 (0.89), ZNF442 (0.89), ZNF443 (0.89), ZNF444 (0.94), ZNF446 (0.89), ZNF449 (0.89), ZNF45 (0.94), ZNF479 (0.89), ZNF486 (0.91), ZNF490 (0.89), ZNF492 (0.89), ZNF500 (0.89), ZNF506 (0.89), ZNF517 (0.89), ZNF519 (0.89), ZNF534 (0.89), ZNF549 (0.89), ZNF554 (0.89), ZNF562 (0.89), ZNF563 (0.88), ZNF566 (0.89), ZNF57 (0.89), ZNF575 (0.89), ZNF576 (0.89), ZNF583 (0.89), ZNF584 (0.89), ZNF585A (0.89), ZNF597 (0.89), ZNF615 (0.89), ZNF621 (0.89), ZNF626 (0.89), ZNF628 (0.89), ZNF660 (0.89), ZNF664 (0.89), ZNF674 (0.93), ZNF676 (0.89), ZNF680 (0.89), ZNF681 (0.91), ZNF682 (0.89), ZNF687 (0.90), ZNF692 (0.91), ZNF696 (0.89), ZNF697 (0.89), ZNF7 (0.94), ZNF700 (0.89), ZNF709 (0.89), ZNF711 (0.89), ZNF713 (0.89), ZNF714 (0.89), ZNF716 (0.89), ZNF718 (0.89), ZNF730 (0.89), ZNF732 (0.89), ZNF736 (0.89), ZNF737 (0.89), ZNF75A (0.93), ZNF75D (0.89), ZNF791 (0.89), ZNF799 (0.89), ZNF81 (0.94), ZNF823 (0.89), ZNF829 (0.89), ZNF83 (0.89), ZNF883 (0.89), ZNF90 (0.89), ZNF92 (0.89), ZNF93 (0.89), ZNF98 (0.89), ZNF99 (0.93), ZSCAN16 (0.89), ZSCAN20 (0.89), ZSCAN22 (0.89), ZSCAN23 (0.89), ZSCAN25 (0.89), ZSCAN26 (0.88), ZSCAN29 (0.89), ZSCAN30 (0.89), ZSCAN31 (0.89), ZSCAN32 (0.89), ZSCAN4 (0.91), ZSCAN5A (0.91), ZSCAN5B (0.89), ZSCAN9 (0.89), ZXDB (0.89).